One subsystem of Path2Models BMID000000141679, a genome-scale metabolic model of Rickettsia massiliae (strain Mtu5): 4 reactions and 2 genes.
The model assigns no subsystems; reactions are grouped by the KEGG pathway of their KEGG reaction, so a group may be only a fragment of its pathway. Arrows are two-way because the pipeline did not curate directions.

1. L-Phenylalanine:2-oxoglutarate aminotransferase, EC 2.6.1.1, 2.6.1.24, 2.6.1.42, 2.6.1.5, 2.6.1.57, 2.6.1.58, 2.6.1.60, 2.6.1.7, 2.6.1.9
   2-oxoglutarate + L-phenylalanine <=> keto-phenylpyruvate + L-glutamate  (intracellular)
   Genes: RMA_0127 or MetaCyc_GJD3_130_MONOMER

2. L-phenylalanine:NAD+ oxidoreductase (deaminating), EC 1.4.1.20, 1.4.1.9
   H2O + NAD(+) + L-phenylalanine <=> H(+) + NADH(2-) + NH4(+) + keto-phenylpyruvate  (intracellular)
   Genes: RMA_0127

3. L-Phenylalanine:oxygen oxidoreductase (deaminating), EC 1.4.3.2
   H2O + dioxygen + L-phenylalanine <=> NH4(+) + keto-phenylpyruvate + hydrogen peroxide  (intracellular)
   Genes: RMA_0127

4. L-phenylalanine:pyruvate aminotransferase, EC 2.6.1.58
   pyruvate + L-phenylalanine <=> keto-phenylpyruvate + L-alanine zwitterion  (intracellular)
   Genes: RMA_0127

Subsystem: Phenylalanine metabolism